Spermidine biosynthesis in Methylomonas denitrificans

Class: Amine and polyamine biosynthesis. Proteins placed by automatic annotation (unreviewed entries).

Sub-pathway: spermidine from putrescine
Step 1 of 1: spermidine synthase (EC 2.5.1.16). Genes: speE (JT25_009740, A0A126T3X2)
  S-adenosyl 3-(methylsulfanyl)propylamine + putrescine = S-methyl-5'-thioadenosine + spermidine + H(+) [RHEA:12721]
